Purine metabolism in Corynebacterium humireducens NBRC 106098 DSM 45392
Subsystem of EMBL GEMs Corynebacterium humireducens NBRC 106098 DSM 45392, a genome-scale metabolic model of Corynebacterium humireducens NBRC 106098 DSM 45392. It holds 3 reactions and 1 gene.
The model file names no subsystems; reactions are grouped by the subsystem or pathway that their identifiers have in BiGG, VMH, KEGG or MetaCyc, so a group may be only a fragment of its pathway.

1. Deoxyadenosine kinase (DADNK), EC 2.7.1.76
   ATP + Deoxyadenosine → ADP + DAMP + H+  (cytosol)

2. Deoxyguanosine kinase (DGNSK), EC 2.7.1.113, 2.7.1.145, 2.7.1.74
   ATP + Deoxyguanosine → ADP + DGMP + H+  (cytosol)

3. Nucleoside diphosphate kinase  ATPIDP (NDPK9), EC 2.7.4.6
   ATP + IDP → ADP + ITP  (cytosol)
   Genes: WP_040086496.1